Organism: Algoriphagus aquaeductus. Proteins placed by automatic annotation (unreviewed entries).

Sub-pathway: GMP from XMP (L-Gln route)
Step 1 of 1: GMP synthase (glutamine-hydrolyzing) (EC 6.3.5.2). Genes: guaA (CLV31_10472, A0A326RVK7)
  XMP + L-glutamine + ATP + H2O = GMP + L-glutamate + AMP + diphosphate + 2 H(+) [RHEA:11680]

Pathway: GMP biosynthesis (purine metabolism) in Algoriphagus aquaeductus.
